FAD biosynthesis in Flammeovirga pectinis

Class: Cofactor biosynthesis. Proteins placed by automatic annotation (unreviewed entries).

Sub-pathway: FAD from FMN
Step 1 of 1: FAD synthase (EC 2.7.7.2); riboflavin kinase (EC 2.7.1.26). Genes: EI427_02020 (A0A3Q9FIU6)
  FMN + ATP + H(+) = FAD + diphosphate [RHEA:17237]
  riboflavin + ATP = FMN + ADP + H(+) [RHEA:14357]
